Pathway: Naphthalene degradation - Shewanella baltica OS195
KEGG pathway sbn00626
Organism: Shewanella baltica OS195 (Prokaryotes > Bacteria > other Gammaproteobacteria > Shewanella)
Derived from the reference map by orthology, which does not show that the pathway is active here.
Class: Metabolism > Xenobiotics biodegradation and metabolism

## Reactions
- 1-Hydroxymethylnaphthalene => 1-Naphthaldehyde. 1-Hydroxymethylnaphthalene + NAD+ <=> 1-Naphthaldehyde + NADH + H+ (R06917, EC 1.1.1.1). Catalysed by S-(hydroxymethyl)glutathione dehydrogenase / alcohol dehydrogenase: Sbal195_2526; acetaldehyde dehydrogenase / alcohol dehydrogenase: Sbal195_1955; alcohol dehydrogenase: Sbal195_1348.
- (2-Naphthyl)methanol => 2-Naphthaldehyde. (2-Naphthyl)methanol + NAD+ <=> 2-Naphthaldehyde + NADH + H+ (R06927, EC 1.1.1.1). Catalysed by S-(hydroxymethyl)glutathione dehydrogenase / alcohol dehydrogenase: Sbal195_2526; acetaldehyde dehydrogenase / alcohol dehydrogenase: Sbal195_1955; alcohol dehydrogenase: Sbal195_1348.
